Pathway: Quorum sensing - Oceanobacillus jeddahense
KEGG pathway ojd02024
Organism: Oceanobacillus jeddahense (Prokaryotes > Bacteria > Bacilli > Oceanobacillus)
Derived from the reference map by orthology, which does not show that the pathway is active here.
Only part of this genome's gene assignments is listed here.
Class: Cellular Processes > Cellular community - prokaryotes

[Interactions and regulation (reference wiring, genes placed by orthology)]
  NP439_01065 [luxS]/NP439_11015 [luxS] is linked to R-THMF (relation type not given).

[Genes]
  lacD (NP439_22960): tagatose-bisphosphate aldolase [K01635; EC 4.1.2.40]
  trpE (NP439_05095): anthranilate synthase component I [K01657; EC 4.1.3.27]
  NP439_05090: aminodeoxychorismate\/anthranilate synthase component II [K01658; EC 4.1.3.27]
  NP439_06315: aminodeoxychorismate\/anthranilate synthase component II [K01658; EC 4.1.3.27]
  NP439_11870: long-chain-fatty-acid--CoA ligase [K01897; EC 6.2.1.3]
  NP439_05905: ABC transporter ATP-binding protein [K02031]
  NP439_19530: ABC transporter ATP-binding protein [K02031]
  NP439_19830: ABC transporter ATP-binding protein [K02031]
  NP439_20300: ABC transporter ATP-binding protein [K02031]
  NP439_23370: ABC transporter ATP-binding protein [K02031]
  NP439_23505: ABC transporter ATP-binding protein [K02031]
  NP439_24345: ABC transporter ATP-binding protein [K02031]
  NP439_05910: dipeptide ABC transporter ATP-binding protein [K02032]
  NP439_07040: dipeptide ABC transporter ATP-binding protein [K02032]
  NP439_19525: ATP-binding cassette domain-containing protein [K02032]
  NP439_19825: dipeptide ABC transporter ATP-binding protein [K02032]
  NP439_21575: ATP-binding cassette domain-containing protein [K02032]
  NP439_23365: dipeptide ABC transporter ATP-binding protein [K02032]
  NP439_24350: dipeptide ABC transporter ATP-binding protein [K02032]
  NP439_05920: ABC transporter permease [K02033]
  NP439_07025: ABC transporter permease [K02033]
  NP439_19520: ABC transporter permease [K02033]
  NP439_19810: ABC transporter permease [K02033]
  NP439_20310: ABC transporter permease [K02033]
  NP439_23500: ABC transporter permease [K02033]
  NP439_24340: ABC transporter permease [K02033]
  NP439_05925: ABC transporter permease [K02034]
  NP439_07030: ABC transporter permease [K02034]
  NP439_19515: ABC transporter permease [K02034]
  NP439_19805: ABC transporter permease [K02034]
  NP439_20305: ABC transporter permease [K02034]
  NP439_23495: ABC transporter permease [K02034]
  NP439_24335: ABC transporter permease [K02034]
  NP439_04675: glutathione ABC transporter substrate-binding protein [K02035]
  NP439_19510: oligopeptide ABC transporter substrate-binding protein [K02035]
  NP439_19815: ABC transporter substrate-binding protein [K02035]
  NP439_22515: glutathione ABC transporter substrate-binding protein [K02035]
  NP439_23490: ABC transporter substrate-binding protein [K02035]
  NP439_23835: glutathione ABC transporter substrate-binding protein [K02035]
  NP439_24360: glutathione ABC transporter substrate-binding protein [K02035]
  secA (NP439_19175): preprotein translocase subunit SecA [K03070; EC 7.4.2.8]
  secE (NP439_00620): preprotein translocase subunit SecE [K03073]
  secG (NP439_18580): preprotein translocase subunit SecG [K03075]
  secY (NP439_00795): preprotein translocase subunit SecY [K03076]
  ffh (NP439_16090): signal recognition particle protein [K03106; EC 3.6.5.4]
  ftsY (NP439_16100): fused signal recognition particle receptor [K03110]
  yajC (NP439_12210): preprotein translocase subunit YajC [K03210]
  yidC (NP439_24520): YidC/Oxa1 family membrane protein insertase [K03217]
  hfq (NP439_15570): host factor-I protein [K03666]
  NP439_01065: S-ribosylhomocysteine lyase [K07173; EC 4.4.1.21]
  NP439_11015: S-ribosylhomocysteine lyase [K07173; EC 4.4.1.21]
  spo0A (NP439_14615): two-component system, response regulator, stage 0 sporulation protein A [K07699]
  NP439_00110: DMT family transporter [K09936]
  NP439_20295: ATP-binding cassette domain-containing protein [K10823]
  ribD (NP439_02535): bifunctional diaminohydroxyphosphoribosylaminopyrimidine deaminase\/5-amino-6-(5-phosphoribosylamino)uracil reductase RibD [K11752; EC 3.5.4.26, 1.1.1.193]
  secDF (NP439_12230): SecD/SecF fusion protein [K12257]
  NP439_07035: ABC transporter ATP-binding protein [K15583]
